Peptidoglycan recycling in Serinicoccus hydrothermalis

Class: Cell wall biogenesis. Proteins placed by automatic annotation (unreviewed entries).

Member: anhydro-N-acetylmuramic acid kinase (EC 2.7.1.170). Genes: anmK (SGUI_0629, A0A1B1N9G9)
  1,6-anhydro-N-acetyl-beta-muramate + ATP + H2O = N-acetyl-D-muramate 6-phosphate + ADP + H(+) [RHEA:24952]
